Organism: Rattus norvegicus
EC: 2.7.1.91

Reactions catalysed
Adenosine triphosphate + Sphinganine => Adenosine diphosphate + Sphinganine 1-phosphate
Sphingosine + Adenosine triphosphate => Sphingosine 1-phosphate + Adenosine diphosphate

Function
Catalyzes the phosphorylation of sphingosine to form sphingosine 1-phosphate (SPP), a lipid mediator with both intra- and extracellular functions. Also acts on D-erythro-sphingosine and to a lesser extent sphinganine, but not other lipids, such as D,L-threo-dihydrosphingosine, N,N-dimethylsphingosine, diacylglycerol, ceramide, or phosphatidylinositol.

Enzyme or complex: Sphingosine kinase 2 (Sphingosine kinase 1, Sphk1, UniProt Q642F6)